L-ascorbate biosynthesis via UDP-alpha-D-glucuronate pathway in Nothoprocta ornata

Class: Cofactor biosynthesis. Proteins placed by automatic annotation (unreviewed entries).

Sub-pathway: L-ascorbate from UDP-alpha-D-glucuronate
Step 4 of 4: L-gulonolactone oxidase (EC 1.1.3.8). Genes: Gulo (NOTORN_R13944, A0A7K7BDN6)
  L-gulono-1,4-lactone + O2 = L-ascorbate + H2O2 + H(+) [RHEA:32363]
